One subsystem of EMBL GEMs Planomicrobium flavidum S5 TSA 19, a genome-scale metabolic model of Planomicrobium flavidum S5 TSA 19: 5 reactions and 4 genes.
The model file names no subsystems; reactions are grouped by the subsystem or pathway that their identifiers have in BiGG, VMH, KEGG or MetaCyc, so a group may be only a fragment of its pathway.

1. DCMP deaminase, EC 3.5.4.12
   DCMP + H+ + H2O <-> DUMP + Ammonium  (cytosol)
   Genes: WP_088008050.1

2. DCTP deaminase, EC 3.5.4.13
   CTP + H+ + H2O -> Ammonium + UTP  (cytosol)

3. Pyrimidine-nucleoside phosphorylase (cytosine), EC 2.4.2.2
   Cytosine + Alpha-D-Ribose 1-phosphate -> Cytidine + Phosphate  (cytosol)
   Genes: WP_088007920.1

4. ITP:cytidine 5'-phosphotransferase, EC 2.7.1.48
   Cytidine + ITP -> CMP + H+ + IDP  (cytosol)
   Genes: WP_088007978.1

5. Uridine kinase (ITP:Uridine), EC 2.7.1.48
   ITP + Uridine -> H+ + IDP + UMP  (cytosol)
   Genes: WP_088007639.1 or WP_088007978.1

Genes: WP_088008050.1, WP_088007978.1, WP_088007920.1, WP_088007639.1

Subsystem: Pyrimidine metabolism